MapMan bin: Protein homeostasis > proteolysis > metallopeptidase activities > FtsH endopeptidase activities > FtsH mitochondrial protease complexes > component FtsH4/11
Species: Secale cereale
Database: MapMan bin assignment (PLAZA 5.0)
Identifier: 19.4.5.8.1.1
Parent bin: Protein homeostasis > proteolysis > metallopeptidase activities > FtsH endopeptidase activities > FtsH mitochondrial protease complexes

Genes assigned to this bin (19):
- GWHGASIY037087
- GWHGASIY037104
- GWHGASIY005641
- GWHGASIY037501
- GWHGASIY005655
- GWHGASIY037106
- GWHGASIY037502
- GWHGASIY037098
- GWHGASIY037107
- GWHGASIY037101
- GWHGASIY037086
- GWHGASIY037097
- GWHGASIY015210
- GWHGASIY037102
- GWHGASIY037103
- GWHGASIY042716
- GWHGASIY029012
- GWHGASIY040386
- GWHGASIY005652
